Organism: Silvibacterium bohemicum. Proteins placed by automatic annotation (unreviewed entries).

Sub-pathway: AMP from IMP
Step 1 of 2: adenylosuccinate synthase (EC 6.3.4.4). Genes: purA (HNQ77_004941, A0A841K0N6)
  IMP + L-aspartate + GTP = N(6)-(1,2-dicarboxyethyl)-AMP + GDP + phosphate + 2 H(+) [RHEA:15753]
Step 2 of 2: adenylosuccinate lyase (EC 4.3.2.2). Genes: HNQ77_002141 (A0A841JWU2)
  (2S)-2-[5-amino-1-(5-phospho-beta-D-ribosyl)imidazole-4-carboxamido]succinate = 5-amino-1-(5-phospho-beta-D-ribosyl)imidazole-4-carboxamide + fumarate [RHEA:23920]
  N(6)-(1,2-dicarboxyethyl)-AMP = fumarate + AMP [RHEA:16853]

Pathway: AMP biosynthesis via de novo pathway (purine metabolism) in Silvibacterium bohemicum.
